# Terpenoid backbone biosynthesis - Corynebacterium canis
KEGG pathway ccaw00900
Organism: Corynebacterium canis (Prokaryotes > Bacteria > Actinomycetota > Corynebacterium)
Projected from a reference pathway through KEGG orthologs, so not all of it need apply to this organism.
Class: Metabolism > Metabolism of terpenoids and polyketides

C5 isoprenoid biosynthesis, non-mevalonate pathway (module M00096, complete in this genome)
(1) D-Glyceraldehyde 3-phosphate + Pyruvate <=> 1-Deoxy-D-xylulose 5-phosphate. Pyruvate + D-Glyceraldehyde 3-phosphate <=> 1-Deoxy-D-xylulose 5-phosphate + CO2 (R05636, EC 2.2.1.7). Catalysed by 1-deoxy-D-xylulose-5-phosphate synthase: dxs (CCANI_08195).
(2) 1-Deoxy-D-xylulose 5-phosphate => 2-C-Methyl-D-erythritol 4-phosphate. 2-C-Methyl-D-erythritol 4-phosphate + NADP+ <=> 1-Deoxy-D-xylulose 5-phosphate + NADPH + H+ (R05688, EC 1.1.1.267). Catalysed by 1-deoxy-D-xylulose-5-phosphate reductoisomerase: dxr (CCANI_08935).
(3) 2-C-Methyl-D-erythritol 4-phosphate => 4-(Cytidine 5'-diphospho)-2-C-methyl-D-erythritol. 2-C-Methyl-D-erythritol 4-phosphate + CTP <=> 4-(Cytidine 5'-diphospho)-2-C-methyl-D-erythritol + Diphosphate (R05633, EC 2.7.7.60). Catalysed by 2-C-methyl-D-erythritol 4-phosphate cytidylyltransferase: ispD (CCANI_12085).
(4) 4-(Cytidine 5'-diphospho)-2-C-methyl-D-erythritol => 2-Phospho-4-(cytidine 5'-diphospho)-2-C-methyl-D-erythritol. 4-(Cytidine 5'-diphospho)-2-C-methyl-D-erythritol + ATP <=> 2-Phospho-4-(cytidine 5'-diphospho)-2-C-methyl-D-erythritol + ADP (R05634, EC 2.7.1.148). Catalysed by 4-diphosphocytidyl-2-C-methyl-D-erythritol kinase: ispE (CCANI_04365).
(5) 2-Phospho-4-(cytidine 5'-diphospho)-2-C-methyl-D-erythritol => 2-C-Methyl-D-erythritol 2,4-cyclodiphosphate. 2-Phospho-4-(cytidine 5'-diphospho)-2-C-methyl-D-erythritol <=> 2-C-Methyl-D-erythritol 2,4-cyclodiphosphate + CMP (R05637, EC 4.6.1.12). Catalysed by 2-C-methyl-D-erythritol 2,4-cyclodiphosphate synthase: ispF (CCANI_12080).
(6) 2-C-Methyl-D-erythritol 2,4-cyclodiphosphate => 1-Hydroxy-2-methyl-2-butenyl 4-diphosphate. 2-C-Methyl-D-erythritol 2,4-cyclodiphosphate + 2 Reduced ferredoxin <=> 1-Hydroxy-2-methyl-2-butenyl 4-diphosphate + H2O + 2 Oxidized ferredoxin (R08689, EC 1.17.7.1). Catalysed by (E)-4-hydroxy-3-methylbut-2-enyl-diphosphate synthase: ispG (CCANI_08925). Alternatively: 1-Hydroxy-2-methyl-2-butenyl 4-diphosphate + H2O + Oxidized flavodoxin <=> 2-C-Methyl-D-erythritol 2,4-cyclodiphosphate + Reduced flavodoxin (R10859, EC 1.17.7.3). Catalysed by (E)-4-hydroxy-3-methylbut-2-enyl-diphosphate synthase: ispG.
(7) 1-Hydroxy-2-methyl-2-butenyl 4-diphosphate => Isopentenyl diphosphate. 1-Hydroxy-2-methyl-2-butenyl 4-diphosphate + 2 Reduced ferredoxin + 2 H+ <=> Isopentenyl diphosphate + 2 Oxidized ferredoxin + H2O (R05884, EC 1.17.7.4). Catalysed by 4-hydroxy-3-methylbut-2-en-1-yl diphosphate reductase: ispH (CCANI_04760).
(8) Isopentenyl diphosphate <=> Dimethylallyl diphosphate (R01123, EC 5.3.3.2). Catalysed by isopentenyl-diphosphate Delta-isomerase: idi (CCANI_10355).

C10-C20 isoprenoid biosynthesis, bacteria (module M00364, complete in this genome)
(1) Dimethylallyl diphosphate + Isopentenyl diphosphate => Geranyl diphosphate. Dimethylallyl diphosphate + Isopentenyl diphosphate <=> Diphosphate + Geranyl diphosphate (R01658, EC 2.5.1.1). Catalysed by geranylgeranyl diphosphate synthase, type I: CCANI_09730; geranylgeranyl diphosphate synthase, type II: ispB (CCANI_10360).
(2) Geranyl diphosphate + Isopentenyl diphosphate => trans,trans-Farnesyl diphosphate. Geranyl diphosphate + Isopentenyl diphosphate <=> Diphosphate + trans,trans-Farnesyl diphosphate (R02003, EC 2.5.1.10). Catalysed by geranylgeranyl diphosphate synthase, type I: CCANI_09730; geranylgeranyl diphosphate synthase, type II: ispB.
(3) trans,trans-Farnesyl diphosphate + Isopentenyl diphosphate => Geranylgeranyl diphosphate. trans,trans-Farnesyl diphosphate + Isopentenyl diphosphate <=> Diphosphate + Geranylgeranyl diphosphate (R02061, EC 2.5.1.29). Catalysed by geranylgeranyl diphosphate synthase, type I: CCANI_09730; geranylgeranyl diphosphate synthase, type II: ispB.

Further reactions
* Acetyl-CoA <=> Acetoacetyl-CoA. 2 Acetyl-CoA <=> CoA + Acetoacetyl-CoA (R00238, EC 2.3.1.9). Catalysed by acetyl-CoA C-acetyltransferase: CCANI_01585.
* Geranyl diphosphate + Isopentenyl diphosphate => 2-cis,6-trans-Farnesyl diphosphate. Geranyl diphosphate + Isopentenyl diphosphate <=> 2-cis,6-trans-Farnesyl diphosphate + Diphosphate (R08528, EC 2.5.1.68). Catalysed by short-chain Z-isoprenyl diphosphate synthase: CCANI_04670.
* 1-Hydroxy-2-methyl-2-butenyl 4-diphosphate => Dimethylallyl diphosphate. Dimethylallyl diphosphate + 2 Oxidized ferredoxin + H2O <=> 1-Hydroxy-2-methyl-2-butenyl 4-diphosphate + 2 Reduced ferredoxin + 2 H+ (R08210, EC 1.17.7.4). Catalysed by 4-hydroxy-3-methylbut-2-en-1-yl diphosphate reductase: ispH.
* trans,trans-Farnesyl diphosphate => di-trans,poly-cis-Undecaprenyl diphosphate. trans,trans-Farnesyl diphosphate + 8 Isopentenyl diphosphate <=> di-trans,poly-cis-Undecaprenyl diphosphate + 8 Diphosphate (R06447, EC 2.5.1.31). Catalysed by undecaprenyl diphosphate synthase: CCANI_10255.

Modules complete in this genome
* C10-C20 isoprenoid biosynthesis, bacteria (M00364)
* C10-C20 isoprenoid biosynthesis, archaea (M00365)
* C5 isoprenoid biosynthesis, non-mevalonate pathway (M00096)
